Molybdopterin biosynthesis in Siccibacter colletis YSD YN2

Genome GCF_025914095.1 (Gammaproteobacteria); 12 of 12 orthologous groups present.

- ModA, ABC-type molybdate transport system, periplasmic component (COG0725): KFZ77_RS05865 (WP_264385699.1, 257 aa)
- ModB, ABC-type molybdate transport system, permease component (COG4149): KFZ77_RS05870 (WP_264385700.1, 230 aa)
- ModC, ABC-type molybdate transport system, ATPase component (COG4148): KFZ77_RS05875 (WP_031525000.1, 352 aa)
- MoaA, GTP 3',8-cyclase MoaA (COG2896; EC 4.1.99.22): KFZ77_RS05945 (WP_031525027.1, 329 aa)
- MoaC, Molybdenum cofactor biosynthesis enzyme MoaC (COG0315; EC 4.6.1.17): KFZ77_RS05955 (WP_264385711.1, 161 aa)
- MoaE, Molybdopterin synthase catalytic subunit MoaE (COG0314; EC 2.8.1.12): KFZ77_RS05965 (WP_031525034.1, 150 aa)
- MoaD, Molybdopterin synthase sulfur carrier subunit MoaD (COG1977; EC 2.8.1.12): KFZ77_RS05960 (WP_264385712.1, 81 aa)
- MobA, Molybdopterin-guanine dinucleotide biosynthesis protein A (COG0746; EC 2.7.7.77): KFZ77_RS18715 (WP_264385037.1, 192 aa)
- MobB, Molybdopterin-guanine dinucleotide biosynthesis adapter protein (COG1763): KFZ77_RS18720 (WP_264385038.1, 170 aa)
- ThiF, Molybdopterin biosynthesis adenylyltransferase (COG0476; EC 2.7.7.80): KFZ77_RS06205 (WP_264385743.1, 251 aa), KFZ77_RS17995 (WP_264384973.1, 252 aa)
- MoeA, Molybdopterin Mo-transferase (COG0303; EC 2.10.1.1): KFZ77_RS06210 (WP_264385744.1, 409 aa)
- MoaB, Molybdopterin adenylyltransferase MoaB/MogA (COG0521; EC 2.7.7.75): KFZ77_RS05950 (WP_264385710.1, 170 aa), KFZ77_RS16385 (WP_031519637.1, 195 aa)
